A KEGG organism pathway
Organism: Geospiza fortis (medium ground-finch) (Eukaryotes > Animals > Birds > Passeriformes)
The steps and any description are KEGG's general ones. This genome's genes are matched to them by orthology.

## Genes
  FOLH1B (102034877): glutamate carboxypeptidase 2 [K14592; EC 3.4.17.21]
  SLC46A1 (102037163): solute carrier family 46 member 1 [K14613]
  MTHFS (102045014): 5-formyltetrahydrofolate cyclo-ligase [K01934; EC 6.3.3.2]
  MTHFD1 (102040140): methylenetetrahydrofolate dehydrogenase, cyclohydrolase and formyltetrahydrofolate synthetase 1 [K00288; EC 1.5.1.5, 3.5.4.9, 6.3.4.3]
  MTHFR (102033068): methylenetetrahydrofolate reductase [K25004; EC 1.5.1.53]
  SLC19A1 (102032194): solute carrier family 19 member 1 [K14609]
  ABCC3 (102041812): ATP binding cassette subfamily C member 3 [K05667]
  ABCC5 (102044010): ATP binding cassette subfamily C member 5 [K05668]
  ABCC1 (102039176): multidrug resistance-associated protein 1 [K05665; EC 7.6.2.3]
  SLCO2B1 (102037515): solute carrier organic anion transporter family member 2B1 [K14352]
  ABCC2 (102043388): ATP binding cassette subfamily C member 2 [K05666]
  ABCG2 (102036856): ATP binding cassette subfamily G member 2 (Junior blood group) [K05681]
  102038541: ATP-binding cassette sub-family G member 2-like [K05681]
  FPGS (102036133): folylpolyglutamate synthase [K01930; EC 6.3.2.17]
  DHFR (102035586): dihydrofolate reductase [K00287; EC 1.5.1.3]
  SHMT2 (102031522): serine hydroxymethyltransferase 2 [K00600; EC 2.1.2.1]
  SHMT1 (102042361): serine hydroxymethyltransferase 1 [K00600; EC 2.1.2.1]
  TYMS (102040481): thymidylate synthetase [K00560; EC 2.1.1.45]
  ABCC4 (102034898): ATP binding cassette subfamily C member 4 [K05673]
  102041707: solute carrier organic anion transporter family member 1B3-like [K05043]
  102037080: folate receptor alpha-like [K13649]
  FOLR1 (102044934): folate receptor gamma [K13649]
  102044327: solute carrier family 22 member 6-A-like [K08203]
  BHMT (102044419): betaine--homocysteine S-methyltransferase 1 [K00544; EC 2.1.1.5]
  MTR (102039480): 5-methyltetrahydrofolate-homocysteine methyltransferase [K00548; EC 2.1.1.13]

This pathway is Folate transport and metabolism - Geospiza fortis (medium ground-finch).
KEGG pathway gfr04981
Class: Organismal Systems > Digestive system
